L-threonine biosynthesis in Flavobacterium crassostreae

Class: Amino-acid biosynthesis. Proteins placed by automatic annotation (unreviewed entries).

Sub-pathway: L-threonine from L-aspartate
Step 1 of 5: aspartate kinase (EC 2.7.2.4). Genes: LPBF_05345 (A0A1B9E4I0)
  L-aspartate + ATP = 4-phospho-L-aspartate + ADP [RHEA:23776]
Step 1 of 5: aspartate kinase (EC 2.7.2.4); homoserine dehydrogenase (EC 1.1.1.3). Genes: LPBF_12285 (A0A1B9DKH6), LPBF_08895 (A0A1B9DZS9)
  L-aspartate + ATP = 4-phospho-L-aspartate + ADP [RHEA:23776]
  L-homoserine + NAD(+) = L-aspartate 4-semialdehyde + NADH + H(+) [RHEA:15757]
  L-homoserine + NADP(+) = L-aspartate 4-semialdehyde + NADPH + H(+) [RHEA:15761]
Step 2 of 5: aspartate-semialdehyde dehydrogenase (EC 1.2.1.11). Genes: asd (LPBF_06905, A0A1B9E3Z5)
  L-aspartate 4-semialdehyde + phosphate + NADP(+) = 4-phospho-L-aspartate + NADPH + H(+) [RHEA:24284]
Step 4 of 5: homoserine kinase (EC 2.7.1.39). Genes: thrB (LPBF_12280, A0A1B9DKJ6)
  L-homoserine + ATP = O-phospho-L-homoserine + ADP + H(+) [RHEA:13985]
Step 5 of 5: threonine synthase (EC 4.2.3.1). Genes: LPBF_12275 (A0A1B9DKJ0)
  O-phospho-L-homoserine + H2O = L-threonine + phosphate [RHEA:10840]
